L-tryptophan degradation via kynurenine pathway in Nocardiopsis mwathae

Class: Amino-acid degradation. Proteins placed by automatic annotation (unreviewed entries).

Sub-pathway: L-kynurenine from L-tryptophan
Step 1 of 2: tryptophan 2,3-dioxygenase (EC 1.13.11.11). Genes: kynA (HNR23_001048, A0A7X0D479)
  L-tryptophan + O2 = N-formyl-L-kynurenine [RHEA:24536]
